MapMan bin: Secondary metabolism > phenolics > flavonoid biosynthesis > anthocyanidins > anthocyanidin reductase
Species: Amborella trichopoda
Database: MapMan bin assignment (PLAZA 5.0)
Identifier: 9.2.2.10.3
Parent bin: Secondary metabolism > phenolics > flavonoid biosynthesis > anthocyanidins

Genes assigned to this bin (1):
- ATR1088G035
